# Pbr000876.1 targets

Organism: Pyrus bretschneideri
Source: PlantRegMap
Method: promoter motif matches that lie in conserved elements or pass the FunTFBS conservation filter

Targets with a functional binding site (FunTFBS) (1):
Pbr004703.1

Targets with a motif in a conserved element (19):
Pbr004276.1 Pbr008238.1 Pbr011420.1 Pbr012358.1 Pbr013089.1 Pbr015939.1 Pbr020911.1 Pbr023125.1 Pbr027985.1 Pbr029084.1 Pbr029594.2 Pbr030819.1 Pbr032245.1 Pbr032492.1 Pbr032698.1 Pbr035261.1 Pbr035962.1 Pbr036771.1 Pbr037112.1
